3-deoxy-D-manno-octulosonate biosynthesis in Phaeocystidibacter marisrubri

Class: Carbohydrate biosynthesis. Proteins placed by automatic annotation (unreviewed entries).

Sub-pathway: 3-deoxy-D-manno-octulosonate from D-ribulose 5-phosphate
Step 2 of 3: 3-deoxy-8-phosphooctulonate synthase (EC 2.5.1.55). Genes: kdsA (F8C82_11470, A0A6L3ZFW8)
  D-arabinose 5-phosphate + phosphoenolpyruvate + H2O = 3-deoxy-alpha-D-manno-2-octulosonate-8-phosphate + phosphate [RHEA:14053]
